Organism: Zea mays

Inferred computationally, by protein orthology, from the curated rice pathway; names of forms and residue numbers follow that pathway's proteins.

Steps in order:

Step 1: ent-copalyl diphosphate synthase
Inputs: geranylgeranyl diphosphate
Outputs: ent-copalyl diphosphate
Compartment: plastid stroma
Catalyst: CPPS2 [chloroplast], ent-copalyl diphosphate synthase activity (EC 5.5.1.13)
Where:
  geranylgeranyl diphosphate = 2-trans,6-trans,10-trans-geranylgeranyl diphosphate
  ent-copalyl diphosphate = 5beta,9alpha,10alpha-labda-8(20),13-dien-15-yl diphosphate
Leads to: step 2

Step 2: Ent-kaurene synthase
Inputs: ent-copalyl diphosphate [plastid stroma]
Outputs: PPi [chloroplast] + ent-kaur-16-ene [plastid stroma]
Catalyst: Ent-kaurene synthase [chloroplast], ent-kaurene synthase activity (EC 4.2.3.19)
Where:
  ent-kaur-16-ene = ent-kaurene
  Ent-kaurene synthase = any of LOC103645955, TPS1

Genes (3): CPPS2, LOC103645955, TPS1

These steps make up the pathway: Ent-kaurene biosynthesis
Plant Reactome R-ZMA-1119348; GO: ent-kaurene biosynthetic process (GO:0033332)

Parent pathway: Secondary metabolism